N-acetylneuraminate metabolism in Neotamlana nanhaiensis

Class: Amino-sugar metabolism. Proteins placed by automatic annotation (unreviewed entries).

Member: N-acylneuraminate cytidylyltransferase (EC 2.7.7.43). Genes: PK35_05995 (A0A0D7W6H3)
  an N-acylneuraminate + CTP = a CMP-N-acyl-beta-neuraminate + diphosphate [RHEA:11344]
